phaeogem Halopteris paniculata: dapdiamides biosynthesis
Organism: Halopteris paniculata
4 reactions and 2 genes.

- N-3-fumaramoyl-L-2,3-diaminopropanoate + L-valine + ATP -> dapdiamide A + ADP + phosphate + H+ in the cytosol. RXN-16291, encoded by (H_paniculata_contig13140_1963_1) or (H_paniculata_contig22052_5837_1).
- N-3-fumaramoyl-L-2,3-diaminopropanoate + L-isoleucine + ATP -> dapdiamide B + ADP + phosphate + H+ in the cytosol. RXN-16292, encoded by (H_paniculata_contig13140_1963_1) or (H_paniculata_contig22052_5837_1).
- N-3-fumaramoyl-L-2,3-diaminopropanoate + L-leucine + ATP -> dapdiamide C + ADP + phosphate + H+ in the cytosol. RXN-16293, encoded by (H_paniculata_contig13140_1963_1) or (H_paniculata_contig22052_5837_1).
- L-valine + ATP + N-3-(R,R)-epoxysuccinamoyl-(S)-2,3-diaminopropanoate -> N-(R,R)-3-epoxysuccinamoyl-(S)-2,3-diaminopropanoyl-L-valine + ADP + phosphate + H+ in the cytosol. RXN-16991, encoded by (H_paniculata_contig13140_1963_1) or (H_paniculata_contig22052_5837_1).

Genes: H_paniculata_contig13140_1963_1, H_paniculata_contig22052_5837_1